Organism: Eragrostis curvula
Source: MapMan bin assignment (PLAZA 5.0)

Genes assigned to this bin (1):
- TOP6B

MapMan bin: Cell cycle organisation > DNA replication > endoreduplication > somatic DNA topoisomerase VI complex > subunit TOP6B
Identifier: 13.2.6.1.2
Parent bin: Cell cycle organisation > DNA replication > endoreduplication > somatic DNA topoisomerase VI complex
